Galactose metabolism in Anaerospora hongkongensis

Class: Carbohydrate metabolism. Proteins placed by automatic annotation (unreviewed entries).

Member: UDP-glucose 4-epimerase (EC 5.1.3.2). Genes: EV210_10919 (A0A4R1PV68), EV210_10935 (A0A4R1PZ93)
  UDP-alpha-D-glucose = UDP-alpha-D-galactose [RHEA:22168]
